Glycine and Serine Metabolism in Desulfocurvus vexinensis DSM 17965
Subsystem of EMBL GEMs Desulfocurvus vexinensis DSM 17965, a genome-scale metabolic model of Desulfocurvus vexinensis DSM 17965. It holds 11 reactions and 8 genes.
The model file names no subsystems; reactions are grouped by the subsystem or pathway that their identifiers have in BiGG, VMH, KEGG or MetaCyc, so a group may be only a fragment of its pathway.

1. D-serine dehydrogenase
   NADP+ + D-Serine <-> 2-Aminomalonate semialdehyde + H+ + NADPH  (cytosol)
   Genes: WP_028586434.1

2. L-serine dehydrogenase, EC 1.1.1.276
   NADP+ + L-Serine <-> 2-Aminomalonate semialdehyde + H+ + NADPH  (cytosol)
   Genes: WP_028586434.1

3. Glycerate kinase, EC 2.7.1.31
   ATP + (R)-Glycerate -> D-Glycerate 2-phosphate + ADP + H+  (cytosol)

4. Phosphoglycerate dehydrogenase, EC 1.1.1.95
   3-Phospho-D-glycerate + NAD+ -> 3-Phosphohydroxypyruvate + H+ + NADH  (cytosol)
   Genes: WP_028587110.1

5. Phosphoserine transaminase, EC 2.6.1.52
   3-Phosphohydroxypyruvate + L-Glutamate -> 2-Oxoglutarate + O-Phospho-L-serine  (cytosol)

6. Phosphoserine phosphatase (L-serine), EC 3.1.3.3
   H2O + O-Phospho-L-serine -> Phosphate + L-Serine  (cytosol)
   Genes: WP_028588435.1

7. Glycine hydroxymethyltransferase, reversible, EC 2.1.2.1
   L-Serine + 5,6,7,8-Tetrahydrofolate <-> Glycine + H2O + 5,10-Methylenetetrahydrofolate  (cytosol)
   Genes: WP_028586164.1

8. Glycine C-acetyltransferase, EC 2.3.1.37
   Acetyl-CoA + Glycine <-> L-2-Amino-3-oxobutanoate + CoA  (cytosol)
   Genes: WP_051445116.1

9. L-serine deaminase, EC 4.3.1.19
   L-Serine -> Ammonium + Pyruvate  (cytosol)
   Genes: WP_028588676.1

10. D-serine deaminase, EC 4.3.1.18
   D-Serine -> Ammonium + Pyruvate  (cytosol)
   Genes: WP_084458087.1

11. L-threonine dehydrogenase, EC 1.1.1.103
   NAD+ + L-Threonine -> L-2-Amino-3-oxobutanoate + H+ + NADH  (cytosol)
   Genes: WP_028587057.1